4 hydroxyphenylacetate catabolism in Muricauda antarctica CGMCC 1 12174
Subsystem of EMBL GEMs Muricauda antarctica CGMCC 1 12174, a genome-scale metabolic model of Muricauda antarctica CGMCC 1 12174. It holds 5 reactions and 5 genes.
The model file names no subsystems; reactions are grouped by the subsystem or pathway that their identifiers have in BiGG, VMH, KEGG or MetaCyc, so a group may be only a fragment of its pathway.

1. 4 hydroxyphenylacetate 3 monooxygenase FADH2, EC 1.14.14.9
   Flavin adenine dinucleotide reduced + O2 + 4-Hydroxyphenylacetate => Flavin adenine dinucleotide oxidized + H2O + 3-4-Dihydroxyphenylacetate  (cytosol)

2. 3 4 dihydroxyphenylacetate 2 3 dioxygenase, EC 1.13.11.15
   O2 + 3-4-Dihydroxyphenylacetate => H+ + 2-Hydroxy-5-carboxymethylmuconate-Semialdehyde  (cytosol)

3. 4 carboxy 2 hydroxymuconate 6 semialdehyde dehydrogenase, EC 1.2.1.60
   H2O + Nicotinamide adenine dinucleotide + 2-Hydroxy-5-carboxymethylmuconate-Semialdehyde => 2 H+ + Nicotinamide adenine dinucleotide - reduced + 5-Carboxymethyl-2-hydroxymuconate  (cytosol)
   Genes: WP_072881361.1

4. 5 carboxymethyl 2 hydroxymuconate delta isomerase, EC 5.3.3.10
   5-Carboxymethyl-2-hydroxymuconate => 5-Carboxy-2-oxohept-3-enedioate  (cytosol)
   Genes: WP_072880580.1

5. 5 carboxy 2 oxohept 3 enedioate decarboxylation
   H+ + 5-Carboxy-2-oxohept-3-enedioate => CO2 + 2-Hydroxyhepta-2-4-dienedioate  (cytosol)
   Genes: WP_072879687.1 or WP_072879810.1 or WP_072882994.1

Genes: WP_072881361.1, WP_072880580.1, WP_072879687.1, WP_072879810.1, WP_072882994.1